L-serine biosynthesis in Kribbella sandramycini

Class: Amino-acid biosynthesis. Proteins placed by automatic annotation (unreviewed entries).

Sub-pathway: L-serine from 3-phospho-D-glycerate
Step 1 of 3: phosphoglycerate dehydrogenase (EC 1.1.1.95); 2-oxoglutarate reductase (EC 1.1.1.399). Genes: HPO96_26660 (A0A7Y4P377)
  (2R)-3-phosphoglycerate + NAD(+) = 3-phosphooxypyruvate + NADH + H(+) [RHEA:12641]
  (R)-2-hydroxyglutarate + NAD(+) = 2-oxoglutarate + NADH + H(+) [RHEA:49612]
Step 2 of 3: phosphoserine transaminase (EC 2.6.1.52). Genes: serC (HPO96_29920, A0A7Y4L548)
  O-phospho-L-serine + 2-oxoglutarate = 3-phosphooxypyruvate + L-glutamate [RHEA:14329]
  4-(phosphooxy)-L-threonine + 2-oxoglutarate = (R)-3-hydroxy-2-oxo-4-phosphooxybutanoate + L-glutamate [RHEA:16573]
Step 3 of 3: phosphoserine phosphatase (EC 3.1.3.3). Genes: serB (HPO96_13025, A0A7Y4KYR8)
  O-phospho-L-serine + H2O = L-serine + phosphate [RHEA:21208]
  O-phospho-D-serine + H2O = D-serine + phosphate [RHEA:24873]
